Citrate cycle (TCA cycle) - Staphylococcus agnetis
KEGG pathway sagq00020
Organism: Staphylococcus agnetis (Prokaryotes > Bacteria > Bacilli > Staphylococcus)
Derived from the reference map by orthology, which does not show that the pathway is active here.
Class: Metabolism > Carbohydrate metabolism

The citrate cycle (TCA cycle, Krebs cycle) is an important aerobic pathway for the final steps of the oxidation of carbohydrates and fatty acids. The cycle starts with acetyl-CoA, the activated form of acetate, derived from glycolysis and pyruvate oxidation for carbohydrates and from beta oxidation of fatty acids. The two-carbon acetyl group in acetyl-CoA is transferred to the four-carbon compound of oxaloacetate to form the six-carbon compound of citrate. In a series of reactions two carbons in citrate are oxidized to CO2 and the reaction pathway supplies NADH for use in the oxidative phosphorylation and other metabolic processes. The pathway also supplies important precursor metabolites including 2-oxoglutarate. At the end of the cycle the remaining four-carbon part is transformed back to oxaloacetate. According to the genome sequence data, many organisms seem to lack genes for the full cycle, but contain genes for specific segments.

## Citrate cycle (TCA cycle, Krebs cycle) (module M00009, complete in this genome)
1. Acetyl-CoA + Oxaloacetate <=> Citrate. Citrate + CoA <=> Acetyl-CoA + H2O + Oxaloacetate (R00351, EC 2.3.3.1, 2.3.3.5). Catalysed by citrate synthase: EP23_04255.
2. Citrate <=> Isocitrate. Citrate <=> cis-Aconitate + H2O (R01325, EC 4.2.1.3). Catalysed by aconitate hydratase: acnA (EP23_02790). Then: Isocitrate <=> cis-Aconitate + H2O (R01900, EC 4.2.1.3). Catalysed by aconitate hydratase: acnA. Alternatively: Citrate <=> Isocitrate (R01324, EC 4.2.1.3). Catalysed by aconitate hydratase: acnA.
3. Isocitrate => 2-Oxoglutarate. Isocitrate + NADP+ <=> Oxalosuccinate + NADPH + H+ (R01899, EC 1.1.1.42). Catalysed by isocitrate dehydrogenase: icd (EP23_04250). Then: Oxalosuccinate <=> 2-Oxoglutarate + CO2 (R00268, EC 1.1.1.42). Catalysed by isocitrate dehydrogenase: icd. Alternatively: Isocitrate + NADP+ <=> 2-Oxoglutarate + CO2 + NADPH + H+ (R00267, EC 1.1.1.42). Catalysed by isocitrate dehydrogenase: icd.
4. 2-Oxoglutarate + Enzyme N6-(lipoyl)lysine => [Dihydrolipoyllysine-residue succinyltransferase] S-succinyldihydrolipoyllysine. 2-Oxoglutarate + Thiamin diphosphate <=> 3-Carboxy-1-hydroxypropyl-ThPP + CO2 (R00621, EC 1.2.4.2). Catalysed by 2-oxoglutarate dehydrogenase E1 component: EP23_03005. Then: 3-Carboxy-1-hydroxypropyl-ThPP + Enzyme N6-(lipoyl)lysine <=> [Dihydrolipoyllysine-residue succinyltransferase] S-succinyldihydrolipoyllysine + Thiamin diphosphate (R03316, EC 1.2.4.2). Catalysed by 2-oxoglutarate dehydrogenase E1 component: EP23_03005. Alternatively: 2-Oxoglutarate + Enzyme N6-(lipoyl)lysine <=> [Dihydrolipoyllysine-residue succinyltransferase] S-succinyldihydrolipoyllysine + CO2 (R01700, EC 1.2.4.2). Catalysed by 2-oxoglutarate dehydrogenase E1 component: EP23_03005.
5. [Dihydrolipoyllysine-residue succinyltransferase] S-succinyldihydrolipoyllysine <=> Succinyl-CoA + Enzyme N6-(dihydrolipoyl)lysine. Succinyl-CoA + Enzyme N6-(dihydrolipoyl)lysine <=> CoA + [Dihydrolipoyllysine-residue succinyltransferase] S-succinyldihydrolipoyllysine (R02570, EC 2.3.1.61). Catalysed by 2-oxoglutarate dehydrogenase E2 component (dihydrolipoamide succinyltransferase): sucB (EP23_03000).
6. Enzyme N6-(dihydrolipoyl)lysine <=> Enzyme N6-(lipoyl)lysine. Enzyme N6-(dihydrolipoyl)lysine + NAD+ <=> Enzyme N6-(lipoyl)lysine + NADH + H+ (R07618, EC 1.8.1.4). Catalysed by dihydrolipoyl dehydrogenase: lpdA (EP23_01590), lpdA (EP23_03420).
Alternative to steps 4-5: 2-Oxoglutarate <=> Succinyl-CoA. 2 Reduced ferredoxin + Succinyl-CoA + CO2 + 2 H+ <=> 2 Oxidized ferredoxin + 2-Oxoglutarate + CoA (R01197, EC 1.2.7.11, 1.2.7.3). Catalysed by 2-oxoglutarate/2-oxoacid ferredoxin oxidoreductase subunit alpha: EP23_02495; 2-oxoglutarate/2-oxoacid ferredoxin oxidoreductase subunit beta: EP23_02500.
7. Succinyl-CoA <=> Succinate. ATP + Succinate + CoA <=> ADP + Orthophosphate + Succinyl-CoA (R00405, EC 6.2.1.5). Catalysed by succinyl-CoA synthetase alpha subunit: sucD (EP23_02265); succinyl-CoA synthetase beta subunit: sucC (EP23_02260).
8. Succinate <=> Fumarate. Quinone + Succinate <=> Hydroquinone + Fumarate (R02164, EC 1.3.5.1). Catalysed by succinate dehydrogenase flavoprotein subunit: sdhA (EP23_01805); succinate dehydrogenase iron-sulfur subunit: sdhB (EP23_01810); succinate dehydrogenase cytochrome b subunit: EP23_01800.
9. Fumarate <=> (S)-Malate. (S)-Malate <=> Fumarate + H2O (R01082, EC 4.2.1.2). Catalysed by fumarate hydratase, class II: fumC (EP23_05280).
10. (S)-Malate => Oxaloacetate. (S)-Malate + NAD+ <=> Oxaloacetate + NADH + H+ (R00342, EC 1.1.1.37). Catalysed by malate dehydrogenase: mdh (EP23_11905). Alternatively: (S)-Malate + Quinone <=> Oxaloacetate + Hydroquinone (R00361, EC 1.1.5.4). Catalysed by malate dehydrogenase (quinone): mqo (EP23_07520), mqo (EP23_09315).

## Pyruvate oxidation, pyruvate => acetyl-CoA (module M00307, complete in this genome)
1. Pyruvate + Thiamin diphosphate => 2-(alpha-Hydroxyethyl)thiamine diphosphate. Pyruvate + Thiamin diphosphate <=> 2-(alpha-Hydroxyethyl)thiamine diphosphate + CO2 (R00014, EC 1.2.4.1). Catalysed by pyruvate dehydrogenase E1 component subunit alpha: pdhA (EP23_01575); pyruvate dehydrogenase E1 component subunit beta: EP23_01580.
2. 2-(alpha-Hydroxyethyl)thiamine diphosphate + Enzyme N6-(lipoyl)lysine <=> [Dihydrolipoyllysine-residue acetyltransferase] S-acetyldihydrolipoyllysine + Thiamin diphosphate (R03270, EC 1.2.4.1). Catalysed by pyruvate dehydrogenase E1 component subunit alpha: pdhA; pyruvate dehydrogenase E1 component subunit beta: EP23_01580.
3. [Dihydrolipoyllysine-residue acetyltransferase] S-acetyldihydrolipoyllysine <=> Acetyl-CoA + Enzyme N6-(dihydrolipoyl)lysine. Acetyl-CoA + Enzyme N6-(dihydrolipoyl)lysine <=> CoA + [Dihydrolipoyllysine-residue acetyltransferase] S-acetyldihydrolipoyllysine (R02569, EC 2.3.1.12). Catalysed by pyruvate dehydrogenase E2 component (dihydrolipoyllysine-residue acetyltransferase): EP23_01585.
Alternative to steps 1-3: Pyruvate => Acetyl-CoA. Pyruvate + CoA + NAD+ <=> Acetyl-CoA + CO2 + NADH + H+ (R00209, EC 1.2.1.104). Catalysed by pyruvate dehydrogenase E1 component subunit alpha: pdhA; pyruvate dehydrogenase E1 component subunit beta: EP23_01580; dihydrolipoyl dehydrogenase: lpdA; pyruvate dehydrogenase E2 component (dihydrolipoyllysine-residue acetyltransferase): EP23_01585. Alternatively: 2 Reduced ferredoxin + Acetyl-CoA + CO2 + 2 H+ <=> 2 Oxidized ferredoxin + Pyruvate + CoA (R01196, EC 1.2.7.11). Catalysed by 2-oxoglutarate/2-oxoacid ferredoxin oxidoreductase subunit alpha: EP23_02495; 2-oxoglutarate/2-oxoacid ferredoxin oxidoreductase subunit beta: EP23_02500.
4. Enzyme N6-(dihydrolipoyl)lysine <=> Enzyme N6-(lipoyl)lysine. Reaction R07618 (lpdA), as in step 6 of module M00009.

## Further reactions
Oxaloacetate => Phosphoenolpyruvate. ATP + Oxaloacetate <=> ADP + Phosphoenolpyruvate + CO2 (R00341, EC 4.1.1.49). Catalysed by phosphoenolpyruvate carboxykinase (ATP): pckA (EP23_04685).
Pyruvate => Oxaloacetate. ATP + Pyruvate + HCO3- <=> ADP + Orthophosphate + Oxaloacetate (R00344, EC 6.4.1.1). Catalysed by pyruvate carboxylase: EP23_01680.

## Modules complete in this genome
Citrate cycle, first carbon oxidation, oxaloacetate => 2-oxoglutarate (M00010)
Citrate cycle, second carbon oxidation, 2-oxoglutarate => oxaloacetate (M00011)
Gluconeogenesis, oxaloacetate => fructose-6P (M00003)
Citrate cycle (TCA cycle, Krebs cycle) (M00009)
Pyruvate oxidation, pyruvate => acetyl-CoA (M00307)
